Pathway: Pyruvate metabolism - Methylorubrum thiocyanatum JCM 10893
KEGG pathway mthc00620
Organism: Methylorubrum thiocyanatum JCM 10893
Genes are placed on KEGG's reference pathway by orthology. The organism may not use every step.
Only part of this genome's gene assignments is listed here.
Class: Metabolism > Carbohydrate metabolism

[Reactions]
- [Dihydrolipoyllysine-residue acetyltransferase] S-acetyldihydrolipoyllysine <=> Acetyl-CoA + Enzyme N6-(dihydrolipoyl)lysine. Acetyl-CoA + Enzyme N6-(dihydrolipoyl)lysine <=> CoA + [Dihydrolipoyllysine-residue acetyltransferase] S-acetyldihydrolipoyllysine (R02569, EC 2.3.1.12). Catalysed by pyruvate dehydrogenase E2 component (dihydrolipoyllysine-residue acetyltransferase): JCM10893A_09920.
- Phosphoenolpyruvate => Pyruvate. ATP + Pyruvate <=> ADP + Phosphoenolpyruvate (R00200, EC 2.7.1.40). Catalysed by pyruvate kinase: pyk_1 (JCM10893A_10390), pyk_2 (JCM10893A_48940).
- Acetyl-CoA => Malonyl-CoA. ATP + Acetyl-CoA + HCO3- <=> ADP + Orthophosphate + Malonyl-CoA (R00742, EC 6.4.1.2). Catalysed by acetyl-CoA carboxylase, biotin carboxylase subunit: accC (JCM10893A_30600); acetyl-CoA carboxylase carboxyl transferase subunit beta: accD (JCM10893A_45710).
- Acetyl-CoA <=> Acetate. Acetyl-CoA + Propanoate <=> Acetate + Propanoyl-CoA (R00928, EC 2.8.3.1). Catalysed by propionate CoA-transferase: JCM10893A_17720.
- Phosphoenolpyruvate => Pyruvate. Nucleoside triphosphate + Pyruvate <=> NDP + Phosphoenolpyruvate (R02320, EC 2.7.1.40). Catalysed by pyruvate kinase: pyk_1, pyk_2.
- (S)-Malate <=> Fumarate. (S)-Malate <=> Fumarate + H2O (R01082, EC 4.2.1.2). Catalysed by fumarate hydratase, class II: fumC (JCM10893A_11230).
